A KEGG organism pathway
Organism: Lutra lutra (Eurasian river otter) (Eukaryotes > Animals > Mammals > Carnivora)
Genes are placed on KEGG's reference pathway by orthology. The organism may not use every step.

Reaction sequence 1
1. Uracil <=> 5,6-Dihydrouracil. 5,6-Dihydrouracil + NADP+ <=> Uracil + NADPH + H+ (R00978, EC 1.3.1.2). Catalysed by dihydropyrimidine dehydrogenase (NADP+): DPYD (125098417).
2. 5,6-Dihydrouracil <=> 3-Ureidopropionate. 5,6-Dihydrouracil + H2O <=> 3-Ureidopropionate (R02269, EC 3.5.2.2). Catalysed by dihydropyrimidinase: DPYS (125097849).
3. 3-Ureidopropionate => beta-Alanine. 3-Ureidopropionate + H2O <=> beta-Alanine + CO2 + Ammonia (R00905, EC 3.5.1.6). Catalysed by beta-ureidopropionase: UPB1 (125082656).
4. New starting compound: Thymine <=> (R)-5,6-Dihydrothymine. (R)-5,6-Dihydrothymine + NADP+ <=> Thymine + NADPH + H+ (R01415, EC 1.3.1.2). Catalysed by dihydropyrimidine dehydrogenase (NADP+): DPYD.
5. (R)-5,6-Dihydrothymine <=> (R)-3-Ureidoisobutyrate. (R)-5,6-Dihydrothymine + H2O <=> (R)-3-Ureidoisobutyrate (R03055, EC 3.5.2.2). Catalysed by dihydropyrimidinase: DPYS.
6. (R)-3-Ureidoisobutyrate => (R)-3-Amino-2-methylpropanoate. (R)-3-Ureidoisobutyrate + H2O <=> (R)-3-Amino-2-methylpropanoate + CO2 + Ammonia (R04666, EC 3.5.1.6). Catalysed by beta-ureidopropionase: UPB1.

Reaction sequence 2
1. UDP => dUDP. dUDP + Thioredoxin disulfide + H2O <=> Thioredoxin + UDP (R02018, EC 1.17.4.1). Catalysed by ribonucleoside-diphosphate reductase subunit M1: RRM1 (125078953); ribonucleoside-diphosphate reductase subunit M2: RRM2 (125108725), 125094748, RRM2B (125098538).
2. dUDP <=> dUTP. ATP + dUDP <=> ADP + dUTP (R02331, EC 2.7.4.6). Catalysed by nucleoside-diphosphate kinase: NME4 (125091065), NME7 (125085443), 125093598, NME2 (125087455), NME1 (125087456), 125095999, NME6 (125080817); adenylate/nucleoside-diphosphate kinase: AK9 (125102460).
3. dUTP => dUMP. dUTP + H2O <=> dUMP + Diphosphate (R02100, EC 3.6.1.23). Catalysed by dUTP diphosphatase: DUT (125104437).
4. dUMP => dTMP. dUMP + 5,10-Methylenetetrahydrofolate <=> Dihydrofolate + dTMP (R02101, EC 2.1.1.45). Catalysed by thymidylate synthase: TYMS (125082101).
5. dTMP => dTDP. ATP + dTMP <=> ADP + dTDP (R02094, EC 2.7.4.9). Catalysed by dTMP kinase: DTYMK (125095345).
6. dTDP <=> dTTP. ATP + dTDP <=> ADP + dTTP (R02093, EC 2.7.4.6). Catalysed by nucleoside-diphosphate kinase: NME4, NME7, 125093598, NME2, NME1, 125095999, NME6; adenylate/nucleoside-diphosphate kinase: AK9.

Reaction sequence 3
1. UMP <=> UDP. ATP + UMP <=> ADP + UDP (R00158, EC 2.7.4.14). Catalysed by UMP-CMP kinase: 125095588, CMPK1 (125098635); UMP-CMP kinase 2, mitochondrial: CMPK2 (125109594).
2. UDP <=> UTP. ATP + UDP <=> ADP + UTP (R00156, EC 2.7.4.6). Catalysed by nucleoside-diphosphate kinase: NME4, NME7, 125093598, NME2, NME1, 125095999, NME6; adenylate/nucleoside-diphosphate kinase: AK9.
3. UTP => CTP. ATP + UTP + Ammonia <=> ADP + Orthophosphate + CTP (R00571, EC 6.3.4.2). Catalysed by CTP synthase: CTPS2 (125092075), CTPS1 (125098163). Alternatively: ATP + UTP + L-Glutamine + H2O <=> ADP + Orthophosphate + CTP + L-Glutamate (R00573, EC 6.3.4.2). Catalysed by CTP synthase: CTPS2, CTPS1.
4. CTP <=> CDP. ATP + CDP <=> ADP + CTP (R00570, EC 2.7.4.6). Catalysed by nucleoside-diphosphate kinase: NME4, NME7, 125093598, NME2, NME1, 125095999, NME6; adenylate/nucleoside-diphosphate kinase: AK9.

Reaction sequence 4
1. ADP => dADP. dADP + Thioredoxin disulfide + H2O <=> Thioredoxin + ADP (R02017, EC 1.17.4.1). Catalysed by ribonucleoside-diphosphate reductase subunit M1: RRM1; ribonucleoside-diphosphate reductase subunit M2: RRM2, 125094748, RRM2B.
2. dADP => dATP. ATP + dADP <=> ADP + dATP (R01137, EC 2.7.4.6). Catalysed by nucleoside-diphosphate kinase: NME4, NME7, 125093598, NME2, NME1, 125095999, NME6; adenylate/nucleoside-diphosphate kinase: AK9.
3. New starting compound: GDP => dGDP. dGDP + Thioredoxin disulfide + H2O <=> GDP + Thioredoxin (R02019, EC 1.17.4.1). Catalysed by ribonucleoside-diphosphate reductase subunit M1: RRM1; ribonucleoside-diphosphate reductase subunit M2: RRM2, 125094748, RRM2B.
4. dGDP => dGTP. ATP + dGDP <=> ADP + dGTP (R01857, EC 2.7.4.6). Catalysed by nucleoside-diphosphate kinase: NME4, NME7, 125093598, NME2, NME1, 125095999, NME6; adenylate/nucleoside-diphosphate kinase: AK9.
5. New starting compound: CDP => dCDP. dCDP + Thioredoxin disulfide + H2O <=> Thioredoxin + CDP (R02024, EC 1.17.4.1). Catalysed by ribonucleoside-diphosphate reductase subunit M1: RRM1; ribonucleoside-diphosphate reductase subunit M2: RRM2, 125094748, RRM2B.
6. dCDP <=> dCTP. ATP + dCDP <=> ADP + dCTP (R02326, EC 2.7.4.6). Catalysed by nucleoside-diphosphate kinase: NME4, NME7, 125093598, NME2, NME1, 125095999, NME6; adenylate/nucleoside-diphosphate kinase: AK9.
7. New starting compound: UDP => dUDP. Reaction R02018 (RRM1, RRM2, 125094748, RRM2B), as in step 1 of reaction sequence 2.
8. dUDP <=> dUTP. Reaction R02331 (NME4, NME7, 125093598, NME2, NME1, 125095999, NME6, AK9), as in step 2 of reaction sequence 2.

Reaction sequence 5
1. L-Glutamine => Carbamoyl phosphate. 2 ATP + L-Glutamine + HCO3- + H2O <=> 2 ADP + Orthophosphate + L-Glutamate + Carbamoyl phosphate (R00575, EC 6.3.5.5). Catalysed by carbamoyl-phosphate synthase / aspartate carbamoyltransferase / dihydroorotase: CAD (125108295).
2. Carbamoyl phosphate => N-Carbamoyl-L-aspartate. Carbamoyl phosphate + L-Aspartate <=> Orthophosphate + N-Carbamoyl-L-aspartate (R01397, EC 2.1.3.2). Catalysed by carbamoyl-phosphate synthase / aspartate carbamoyltransferase / dihydroorotase: CAD.
3. N-Carbamoyl-L-aspartate <=> (S)-Dihydroorotate. (S)-Dihydroorotate + H2O <=> N-Carbamoyl-L-aspartate (R01993, EC 3.5.2.3). Catalysed by carbamoyl-phosphate synthase / aspartate carbamoyltransferase / dihydroorotase: CAD.
4. (S)-Dihydroorotate <=> Orotate. (S)-Dihydroorotate + Quinone <=> Orotate + Hydroquinone (R01868, EC 1.3.5.2). Catalysed by dihydroorotate dehydrogenase: DHODH (125089733).
5. Orotate + 5-Phospho-alpha-D-ribose 1-diphosphate <=> Orotidine 5'-phosphate. Orotidine 5'-phosphate + Diphosphate <=> Orotate + 5-Phospho-alpha-D-ribose 1-diphosphate (R01870, EC 2.4.2.10). Catalysed by uridine monophosphate synthetase: UMPS (125103105).
6. Orotidine 5'-phosphate => UMP. Orotidine 5'-phosphate <=> UMP + CO2 (R00965, EC 4.1.1.23). Catalysed by uridine monophosphate synthetase: UMPS.

Further reactions
UMP => Uridine. UMP + H2O <=> Uridine + Orthophosphate (R00963, EC 3.1.3.5). Catalysed by 5'-nucleotidase: NT5C2 (125085192), NT5C1B (125109524), NT5C (125087220), NT5M (125087972), NT5C1A (125098447); 5'-nucleotidase: NT5E (125101745).
Uridine => UMP. ATP + Uridine <=> ADP + UMP (R00964, EC 2.7.1.48). Catalysed by uridine kinase: UCK1 (125083395), UCKL1 (125108474), UCK2 (125085872).
Uridine => UMP. UTP + Uridine <=> UDP + UMP (R00967). Catalysed by uridine kinase: UCK1, UCKL1, UCK2.
Uridine => UMP. GTP + Uridine <=> GDP + UMP (R00968, EC 2.7.1.48). Catalysed by uridine kinase: UCK1, UCKL1, UCK2.
Uridine => UMP. ITP + Uridine <=> IDP + UMP (R00970). Catalysed by uridine kinase: UCK1, UCKL1, UCK2.
Uridine <=> Uracil. Uridine + Orthophosphate <=> Uracil + alpha-D-Ribose 1-phosphate (R01876, EC 2.4.2.3). Catalysed by uridine phosphorylase: UPP1 (125080992).
Uridine => UMP. dGTP + Uridine <=> dGDP + UMP (R01880). Catalysed by uridine kinase: UCK1, UCKL1, UCK2.
Uridine => UMP. dTTP + Uridine <=> dTDP + UMP (R02097). Catalysed by uridine kinase: UCK1, UCKL1, UCK2.
Uridine => UMP. dCTP + Uridine <=> dCDP + UMP (R02327). Catalysed by uridine kinase: UCK1, UCKL1, UCK2.
Uridine => UMP. dUTP + Uridine <=> dUDP + UMP (R02332). Catalysed by uridine kinase: UCK1, UCKL1, UCK2.
UDP => UMP. UDP + H2O <=> UMP + Orthophosphate (R00155, EC 3.6.1.5, 3.6.1.6). Catalysed by apyrase: ENTPD8 (125083779), ENTPD1 (125084557), ENTPD3 (125106160); ectonucleoside triphosphate diphosphohydrolase 5/6: ENTPD6 (125108428), ENTPD5 (125105686); ectonucleoside triphosphate diphosphohydrolase 4: ENTPD4 (125092875).
dUMP => dUDP. ATP + dUMP <=> ADP + dUDP (R02098, EC 2.7.4.9). Catalysed by dTMP kinase: DTYMK.
dUMP => Deoxyuridine. dUMP + H2O <=> Deoxyuridine + Orthophosphate (R02102, EC 3.1.3.5, 3.1.3.89). Catalysed by 5'-nucleotidase: NT5C2, NT5C1B, NT5C, NT5M, NT5C1A; 5'-deoxynucleotidase: HDDC2 (125102409); 5'-nucleotidase: NT5E.
Deoxyuridine => dUMP. ATP + Deoxyuridine <=> ADP + dUMP (R02099, EC 2.7.1.21). Catalysed by thymidine kinase: TK1 (125086887), TK2 (125089228).
Deoxyuridine <=> Uracil. Deoxyuridine + Orthophosphate <=> Uracil + 2-Deoxy-D-ribose 1-phosphate (R02484, EC 2.4.2.3). Catalysed by uridine phosphorylase: UPP1.
dTMP => Thymidine. dTMP + H2O <=> Thymidine + Orthophosphate (R01569, EC 3.1.3.5, 3.1.3.89). Catalysed by 5'-nucleotidase: NT5C2, NT5C1B, NT5C, NT5M, NT5C1A; 5'-deoxynucleotidase: HDDC2; 5'-nucleotidase: NT5E.
Thymidine => dTMP. ATP + Thymidine <=> ADP + dTMP (R01567, EC 2.7.1.21). Catalysed by thymidine kinase: TK1, TK2.
dTDP => dTMP. dTDP + H2O <=> dTMP + Orthophosphate (R02092, EC 3.6.1.5). Catalysed by apyrase: ENTPD8, ENTPD1, ENTPD3.
dTTP => dTDP. dTTP + H2O <=> dTDP + Orthophosphate (R02095, EC 3.6.1.5). Catalysed by apyrase: ENTPD8, ENTPD1, ENTPD3.
dTTP => dTMP. dTTP + H2O <=> dTMP + Diphosphate (R11323, EC 3.6.1.9, 3.6.1.-). Catalysed by ectonucleotide pyrophosphatase/phosphodiesterase family member 1/3: ENPP1 (125102454), ENPP3 (125102873); putative bifunctional nucleoside triphosphate pyrophosphatase / methyltransferase: ASMTL (125091649).
UTP => UDP. UTP + H2O <=> UDP + Orthophosphate (R00159, EC 3.6.1.5). Catalysed by apyrase: ENTPD8, ENTPD1, ENTPD3.
UTP => UMP. UTP + H2O <=> UMP + Diphosphate (R00662, EC 3.6.1.9, 3.6.1.-). Catalysed by ectonucleotide pyrophosphatase/phosphodiesterase family member 1/3: ENPP1, ENPP3; putative bifunctional nucleoside triphosphate pyrophosphatase / methyltransferase: ASMTL.
CTP => CMP. CTP + H2O <=> CMP + Diphosphate (R00515, EC 3.6.1.9, 3.6.1.-). Catalysed by ectonucleotide pyrophosphatase/phosphodiesterase family member 1/3: ENPP1, ENPP3; putative bifunctional nucleoside triphosphate pyrophosphatase / methyltransferase: ASMTL.
Cytidine => CMP. ATP + Cytidine <=> ADP + CMP (R00513, EC 2.7.1.48). Catalysed by uridine kinase: UCK1, UCKL1, UCK2.
CMP => Cytidine. CMP + H2O <=> Cytidine + Orthophosphate (R00511, EC 3.1.3.5, 3.1.3.91). Catalysed by 5'-nucleotidase: NT5C2, NT5C1B, NT5C, NT5M, NT5C1A; 5'-nucleotidase: NT5E; 7-methylguanosine nucleotidase: NT5C3B (125087879), NT5C3A (125080871).
Cytidine => CMP. UTP + Cytidine <=> UDP + CMP (R00516). Catalysed by uridine kinase: UCK1, UCKL1, UCK2.
CMP <=> CDP. ATP + CMP <=> ADP + CDP (R00512, EC 2.7.4.14). Catalysed by UMP-CMP kinase: 125095588, CMPK1; UMP-CMP kinase 2, mitochondrial: CMPK2.
CDP => CMP. CDP + H2O <=> CMP + Orthophosphate (R00514, EC 3.6.1.5). Catalysed by apyrase: ENTPD8, ENTPD1, ENTPD3.
dCTP => dCMP. dCTP + H2O <=> dCMP + Diphosphate (R01668, EC 3.6.1.12). Catalysed by dCTP diphosphatase: DCTPP1 (125090939).
dCMP => dUMP. dCMP + H2O <=> dUMP + Ammonia (R01663, EC 3.5.4.12). Catalysed by dCMP deaminase: DCTD (125091057).
dCMP => Deoxycytidine. dCMP + H2O <=> Deoxycytidine + Orthophosphate (R01664, EC 3.1.3.5, 3.1.3.89). Catalysed by 5'-nucleotidase: NT5C2, NT5C1B, NT5C, NT5M, NT5C1A; 5'-deoxynucleotidase: HDDC2; 5'-nucleotidase: NT5E.
Deoxycytidine => dCMP. ATP + Deoxycytidine <=> ADP + dCMP (R01666, EC 2.7.1.74). Catalysed by deoxycitidine/deoxyadenosine/deoxyguanosine kinase: DCK (125093802).
dCMP <=> dCDP. ATP + dCMP <=> ADP + dCDP (R01665, EC 2.7.4.14). Catalysed by UMP-CMP kinase: 125095588, CMPK1; UMP-CMP kinase 2, mitochondrial: CMPK2.
2'-Deoxy-5-hydroxymethylcytidine-5'-diphosphate => 2'-Deoxy-5-hydroxymethylcytidine-5'-triphosphate. 2'-Deoxy-5-hydroxymethylcytidine-5'-diphosphate + ATP <=> 2'-Deoxy-5-hydroxymethylcytidine-5'-triphosphate + ADP (R00139, EC 2.7.4.6). Catalysed by nucleoside-diphosphate kinase: NME4, NME7, 125093598, NME2, NME1, 125095999, NME6.
Deoxycytidine => Deoxyuridine. Deoxycytidine + H2O <=> Deoxyuridine + Ammonia (R02485, EC 3.5.4.5). Catalysed by cytidine deaminase: CDA (125098727).
Cytidine => CMP. GTP + Cytidine <=> GDP + CMP (R00517, EC 2.7.1.48). Catalysed by uridine kinase: UCK1, UCKL1, UCK2.
Cytidine => CMP. dATP + Cytidine <=> dADP + CMP (R01548). Catalysed by uridine kinase: UCK1, UCKL1, UCK2.
Cytidine => Uridine. Cytidine + H2O <=> Uridine + Ammonia (R01878, EC 3.5.4.5). Catalysed by cytidine deaminase: CDA.
Cytidine => CMP. dGTP + Cytidine <=> dGDP + CMP (R02091). Catalysed by uridine kinase: UCK1, UCKL1, UCK2.
Cytidine => CMP. dCTP + Cytidine <=> dCDP + CMP (R02371). Catalysed by uridine kinase: UCK1, UCKL1, UCK2.
Cytidine => CMP. dUTP + Cytidine <=> dUDP + CMP (R02372). Catalysed by uridine kinase: UCK1, UCKL1, UCK2.
CTP => CDP. CTP + H2O <=> CDP + Orthophosphate (R00569, EC 3.6.1.5). Catalysed by apyrase: ENTPD8, ENTPD1, ENTPD3.
P1,P4-Bis(5'-uridyl) tetraphosphate => UTP. P1,P4-Bis(5'-uridyl) tetraphosphate + H2O <=> UTP + UMP (R00969, EC 3.6.1.17). Catalysed by bis(5'-nucleosidyl)-tetraphosphatase: NUDT2 (125083967).

Compounds on the reference map, across all species
UDP; DNA; RNA; CMP; CTP; L-Glutamine; UTP; Urea; beta-Alanine; UMP; Uracil; CDP; 5-Phospho-alpha-D-ribose 1-diphosphate; Carbamoyl phosphate; Thymine; Thymidine; 3-Oxopropanoate; dCMP; Orotate; Uridine; (S)-Dihydroorotate; dTDP; dTMP; dUMP; Cytosine; Malonate; 5,6-Dihydrouracil; N-Carbamoyl-L-aspartate; dCTP; dTTP; dUTP; Cytidine; Deoxyuridine; 2-Deoxy-D-ribose 1-phosphate; dCDP; Barbiturate; Deoxycytidine; 3',5'-Cyclic CMP; 3-Hydroxypropanoate; Orotidine 5'-phosphate; Pseudouridine 5'-phosphate; (R)-3-Amino-2-methylpropanoate; dUDP; 3'-UMP; Carbamate; Pseudouridine; Methylmalonate; 2',3'-Cyclic CMP; 2',3'-Cyclic UMP; 5-Methylcytosine; 3-Ureidopropionate; 5-Hydroxymethyldeoxycytidylate; 5-Methylbarbiturate; 3'-CMP; P1,P4-Bis(5'-uridyl) tetraphosphate; 2'-Deoxy-5-hydroxymethylcytidine-5'-diphosphate; 2'-Deoxy-5-hydroxymethylcytidine-5'-triphosphate; 3-Oxo-3-ureidopropanoate; (Z)-3-Ureidoacrylate peracid; (Z)-3-Peroxyaminoacrylate; Aminoacrylate; Ureidoacrylate; 3-Oxo-3-ureidoisobutyrate; (R)-5,6-Dihydrothymine; (R)-3-Ureidoisobutyrate; 3',5'-Cyclic UMP

This pathway is Pyrimidine metabolism - Lutra lutra (Eurasian river otter).
KEGG pathway llv00240
Class: Metabolism > Nucleotide metabolism

Modules complete in this genome
Pyrimidine degradation, uracil => beta-alanine, thymine => 3-aminoisobutanoate (M00046)
Pyrimidine ribonucleotide biosynthesis, UMP => UDP/UTP,CDP/CTP (M00052)
Deoxyribonucleotide biosynthesis, ADP/GDP/CDP/UDP => dATP/dGTP/dCTP/dUTP (M00053)
Pyrimidine deoxyribonucleotide biosynthesis, UDP => dTTP (M00938)

Related pathways
Pentose phosphate pathway; Arginine biosynthesis; Alanine, aspartate and glutamate metabolism; Valine, leucine and isoleucine degradation; beta-Alanine metabolism
